Pathway: Riboflavin metabolism - Clostridium scatologenes
KEGG pathway csq00740
Organism: Clostridium scatologenes (Prokaryotes > Bacteria > Clostridia > Clostridium)
Genes are placed on KEGG's reference pathway by orthology. The organism may not use every step.
Class: Metabolism > Metabolism of cofactors and vitamins

## Riboflavin biosynthesis, plants and bacteria, GTP => riboflavin/FMN/FAD (module M00125, partly present)
(1) GTP => 2,5-Diamino-6-(5-phospho-D-ribosylamino)pyrimidin-4(3H)-one. GTP + 4 H2O <=> Formate + 2,5-Diamino-6-(5-phospho-D-ribosylamino)pyrimidin-4(3H)-one + 2 Orthophosphate (R00425, EC 3.5.4.25). Catalysed by 3,4-dihydroxy 2-butanone 4-phosphate synthase / GTP cyclohydrolase II: CSCA_3475.
(2) 2,5-Diamino-6-(5-phospho-D-ribosylamino)pyrimidin-4(3H)-one => 5-Amino-6-(5'-phosphoribosylamino)uracil. 2,5-Diamino-6-(5-phospho-D-ribosylamino)pyrimidin-4(3H)-one + H2O <=> 5-Amino-6-(5'-phosphoribosylamino)uracil + Ammonia (R03459, EC 3.5.4.26). Catalysed by diaminohydroxyphosphoribosylaminopyrimidine deaminase / 5-amino-6-(5-phosphoribosylamino)uracil reductase: CSCA_3477.
(3) 5-Amino-6-(5'-phosphoribosylamino)uracil => 5-Amino-6-(5'-phospho-D-ribitylamino)uracil. 5-Amino-6-(5'-phospho-D-ribitylamino)uracil + NADP+ <=> 5-Amino-6-(5'-phosphoribosylamino)uracil + NADPH + H+ (R03458, EC 1.1.1.193). Catalysed by diaminohydroxyphosphoribosylaminopyrimidine deaminase / 5-amino-6-(5-phosphoribosylamino)uracil reductase: CSCA_3477.
(4) 5-Amino-6-(5'-phospho-D-ribitylamino)uracil => 5-Amino-6-(1-D-ribitylamino)uracil. Reaction R07280. No gene is listed for this step.
(5) New starting compound: D-Ribulose 5-phosphate => L-3,4-Dihydroxybutan-2-one 4-phosphate. D-Ribulose 5-phosphate <=> L-3,4-Dihydroxybutan-2-one 4-phosphate + Formate (R07281, EC 4.1.99.12). Catalysed by 3,4-dihydroxy 2-butanone 4-phosphate synthase / GTP cyclohydrolase II: CSCA_3475.
(6) 5-Amino-6-(1-D-ribitylamino)uracil + L-3,4-Dihydroxybutan-2-one 4-phosphate => 6,7-Dimethyl-8-(D-ribityl)lumazine. 5-Amino-6-(1-D-ribitylamino)uracil + L-3,4-Dihydroxybutan-2-one 4-phosphate <=> 6,7-Dimethyl-8-(D-ribityl)lumazine + 2 H2O + Orthophosphate (R04457, EC 2.5.1.78). Catalysed by 6,7-dimethyl-8-ribityllumazine synthase: CSCA_3474.
(7) 6,7-Dimethyl-8-(D-ribityl)lumazine => Riboflavin. 2 6,7-Dimethyl-8-(D-ribityl)lumazine <=> Riboflavin + 5-Amino-6-(1-D-ribitylamino)uracil (R00066, EC 2.5.1.9). Catalysed by riboflavin synthase: CSCA_3476.
(8) Riboflavin => FMN. ATP + Riboflavin <=> ADP + FMN (R00549, EC 2.7.1.26). Catalysed by riboflavin kinase / FMN adenylyltransferase: CSCA_2775.
(9) FMN => FAD. ATP + FMN <=> Diphosphate + FAD (R00161, EC 2.7.7.2). Catalysed by riboflavin kinase / FMN adenylyltransferase: CSCA_2775.

## Further reactions
* FMN => Reduced FMN. Reduced FMN + NAD+ <=> FMN + NADH + H+ (R05705, EC 1.5.1.39). Catalysed by FMN reductase [NAD(P)H]: CSCA_2118.
* Dimethylallyl phosphate + Reduced FMN => Prenylated FMNH2. Dimethylallyl phosphate + Reduced FMN <=> Prenylated FMNH2 + Orthophosphate (R11225, EC 2.5.1.129). Catalysed by flavin prenyltransferase: CSCA_1270.
* FMN => Reduced FMN. Reduced FMN + NADP+ <=> FMN + NADPH + H+ (R05706, EC 1.5.1.39). Catalysed by FMN reductase [NAD(P)H]: CSCA_2118.
* Dimethylallyl diphosphate => Dimethylallyl phosphate. Dimethylallyl diphosphate + H2O <=> Dimethylallyl phosphate + Orthophosphate (R12896, EC 3.6.1.-). Catalysed by ADP-ribose diphosphatase: CSCA_2983, CSCA_5051.
* Prenol => Dimethylallyl phosphate. Prenol + ATP <=> Dimethylallyl phosphate + ADP (R12897, EC 2.7.1.-). Catalysed by hydroxyethylthiazole kinase: CSCA_2363, CSCA_3553.

## Compounds on the reference map, across all species
FAD; GTP; FMN; D-Ribulose 5-phosphate; Dimethylallyl diphosphate; Riboflavin; Ribitol; Reduced riboflavin; 5-Amino-6-(5'-phosphoribosylamino)uracil; 2,5-Diamino-6-(5-phospho-D-ribosylamino)pyrimidin-4(3H)-one; FADH2; Prenol; Lumichrome; Reduced FMN; Dimethylbenzimidazole; 6,7-Dimethyl-8-(D-ribityl)lumazine; 5-Amino-6-(5'-phospho-D-ribitylamino)uracil; 5-Amino-6-(1-D-ribitylamino)uracil; 7-Hydroxy-6-methyl-8-ribityllumazine; L-3,4-Dihydroxybutan-2-one 4-phosphate; 2-Amino-5-formylamino-6-(5-phospho-D-ribosylamino)pyrimidin-4(3H)-one; 2,5-Diamino-6-(5-phospho-D-ribitylamino)pyrimidin-4(3H)-one; Dimethylallyl phosphate; Prenylated FMNH2

## Related pathways
* Pentose phosphate pathway; Pentose and glucuronate interconversions; Purine metabolism; Porphyrin metabolism; Terpenoid backbone biosynthesis
